Organism: Micromonospora lupini str. Lupac 08. Proteins placed by automatic annotation (unreviewed entries).

Sub-pathway: AMP from ADP
Step 1 of 1: adenylate kinase (EC 2.7.4.3). Genes: adk (MILUP08_46296, I0LC52)
  AMP + ATP = 2 ADP [RHEA:12973]

Sub-pathway: AMP from adenine
Step 1 of 1: adenine phosphoribosyltransferase (EC 2.4.2.7). Genes: apt (MILUP08_42466, I0L148)
  AMP + diphosphate = 5-phospho-alpha-D-ribose 1-diphosphate + adenine [RHEA:16609]

Pathway: AMP biosynthesis via salvage pathway (purine metabolism) in Micromonospora lupini str. Lupac 08.
